Pentose phosphate pathway in Thalassoglobus polymorphus

Class: Carbohydrate degradation. Proteins placed by automatic annotation (unreviewed entries).

Sub-pathway: D-glyceraldehyde 3-phosphate and beta-D-fructose 6-phosphate from D-ribose 5-phosphate and D-xylulose 5-phosphate (non-oxidative stage)
Step 2 of 3: transaldolase (EC 2.2.1.2). Genes: tal (Mal48_06240, A0A517QID5)
  D-sedoheptulose 7-phosphate + D-glyceraldehyde 3-phosphate = D-erythrose 4-phosphate + beta-D-fructose 6-phosphate [RHEA:17053]

Sub-pathway: D-ribulose 5-phosphate from D-glucose 6-phosphate (oxidative stage)
Step 1 of 3: glucose-6-phosphate dehydrogenase (NADP(+)) (EC 1.1.1.49); glucose-6-phosphate dehydrogenase [NAD(P)(+)] (EC 1.1.1.363). Genes: zwf (Mal48_19300, A0A517QM28)
  D-glucose 6-phosphate + NADP(+) = 6-phospho-D-glucono-1,5-lactone + NADPH + H(+) [RHEA:15841]
Step 3 of 3: phosphogluconate dehydrogenase (NADP(+)-dependent, decarboxylating) (EC 1.1.1.44). Genes: gndA (Mal48_13910, A0A517QKH4)
  6-phospho-D-gluconate + NADP(+) = D-ribulose 5-phosphate + CO2 + NADPH [RHEA:10116]
